Acarbose and validamycin biosynthesis - Ahrensia marina
KEGG pathway amax00525
Organism: Ahrensia marina (Prokaryotes > Bacteria > Alphaproteobacteria > Ahrensia)
Projected from a reference pathway through KEGG orthologs, so not all of it need apply to this organism.
Class: Metabolism > Biosynthesis of other secondary metabolites

## Reactions
D-Glucose 1-phosphate => dTDP-glucose. dTTP + D-Glucose 1-phosphate <=> Diphosphate + dTDP-glucose (R02328, EC 2.7.7.24). Catalysed by glucose-1-phosphate thymidylyltransferase: rfbA (ABWH92_01200).
dTDP-glucose => dTDP-4-oxo-6-deoxy-D-glucose. dTDP-glucose <=> dTDP-4-oxo-6-deoxy-D-glucose + H2O (R06513, EC 4.2.1.46). Catalysed by dTDP-glucose 4,6-dehydratase: rfbB (ABWH92_01185).
